L-lysine degradation via saccharopine pathway in Arcicella rosea

Class: Amino-acid degradation. Proteins placed by automatic annotation (unreviewed entries).

Sub-pathway: glutaryl-CoA from L-lysine
Step 6 of 6: dihydrolipoyllysine-residue succinyltransferase (EC 2.3.1.61). Genes: HNP25_001449 (A0A841EF42)
  N(6)-[(R)-dihydrolipoyl]-L-lysyl-[protein] + succinyl-CoA = N(6)-[(R)-S(8)-succinyldihydrolipoyl]-L-lysyl-[protein] + CoA [RHEA:15213]
